Heme O biosynthesis in Maribacter caenipelagi

Class: Porphyrin-containing compound metabolism. Proteins placed by automatic annotation (unreviewed entries).

Sub-pathway: heme O from protoheme
Step 1 of 1: heme o synthase (EC 2.5.1.141). Genes: ctaB (DFQ03_0925, A0A4R7DCQ3)
  heme b + (2E,6E)-farnesyl diphosphate + H2O = Fe(II)-heme o + diphosphate [RHEA:28070]
